Organism: Pelosinus propionicus DSM 13327. Proteins placed by automatic annotation (unreviewed entries).

Sub-pathway: D-glyceraldehyde 3-phosphate and glycerone phosphate from D-glucose
Step 1 of 4: hexokinase (EC 2.7.1.1). Genes: SAMN04490355_100717 (A0A1I4I9M9)
  D-fructose + ATP = D-fructose 6-phosphate + ADP + H(+) [RHEA:16125]
Step 2 of 4: glucose-6-phosphate isomerase (EC 5.3.1.9). Genes: pgi (SAMN04490355_104621, A0A1I4NH21)
  alpha-D-glucose 6-phosphate = beta-D-fructose 6-phosphate [RHEA:11816]
Step 3 of 4: diphosphate--fructose-6-phosphate 1-phosphotransferase (EC 2.7.1.90). Genes: pfp (SAMN04490355_10551, A0A1I4NYT5)
  beta-D-fructose 6-phosphate + diphosphate = beta-D-fructose 1,6-bisphosphate + phosphate + H(+) [RHEA:13613]
Step 3 of 4: 6-phosphofructokinase (EC 2.7.1.11). Genes: pfkA (SAMN04490355_100935, A0A1I4IRS3), pfkA (SAMN04490355_104418, A0A1I4NC80), pfkA (SAMN04490355_10445, A0A1I4NCC1)
  beta-D-fructose 6-phosphate + ATP = beta-D-fructose 1,6-bisphosphate + ADP + H(+) [RHEA:16109]

Sub-pathway: D-glyceraldehyde 3-phosphate from glycerone phosphate
Step 1 of 1: triose-phosphate isomerase (EC 5.3.1.1). Genes: SAMN04490355_102948 (A0A1I4M4E6), tpiA (SAMN04490355_10982, A0A1I4QGB3)
  D-glyceraldehyde 3-phosphate = dihydroxyacetone phosphate [RHEA:18585]

Sub-pathway: pyruvate from D-glyceraldehyde 3-phosphate
Step 2 of 5: phosphoglycerate kinase (EC 2.7.2.3). Genes: pgk (SAMN04490355_10983, A0A1I4QGL8)
  (2R)-3-phosphoglycerate + ATP = (2R)-3-phospho-glyceroyl phosphate + ADP [RHEA:14801]
Step 3 of 5: phosphoglycerate mutase (2,3-diphosphoglycerate-dependent) (EC 5.4.2.11); phosphoglycerate mutase (2,3-diphosphoglycerate-independent) (EC 5.4.2.12). Genes: SAMN04490355_10981 (A0A1I4QFC6)
  (2R)-2-phosphoglycerate = (2R)-3-phosphoglycerate [RHEA:15901]
Step 5 of 5: pyruvate kinase (EC 2.7.1.40). Genes: SAMN04490355_103827 (A0A1I4MVT1)
  pyruvate + ATP = phosphoenolpyruvate + ADP + H(+) [RHEA:18157]

Not placed at a step:
Other members. Genes: SAMN04490355_1006142 (A0A1I4I5G0), SAMN04490355_102960 (A0A1I4M4H3), SAMN04490355_107512 (A0A1I4PXP1), SAMN04490355_11103 (A0A1I4QMC8)

Pathway: glycolysis (carbohydrate degradation) in Pelosinus propionicus DSM 13327.
